EMBL GEMs Pseudonocardia autotrophica NRRL B 16064: Glyoxylate Metabolism
Organism: Pseudonocardia autotrophica NRRL B 16064
4 reactions and 4 genes.
The model file names no subsystems; reactions are grouped by the subsystem or pathway that their identifiers have in BiGG, VMH, KEGG or MetaCyc, so a group may be only a fragment of its pathway.

1. Glyoxalate carboligase, EC 4.1.1.47
   2 Glyoxylate + H+ => 2-Hydroxy-3-oxopropanoate + CO2  (cytosol)
   Genes: WP_037045603.1

2. Glycerate kinase, EC 2.7.1.31
   ATP + (R)-Glycerate => 3-Phospho-D-glycerate + ADP + H+  (cytosol)
   Genes: WP_037040812.1 or WP_037045731.1

3. Glycolate dehydrogenase (NAD), EC 1.1.1.79
   Glyoxylate + H+ + NADH => Glycolate + NAD+  (cytosol)
   Genes: WP_037051066.1

4. OXACOAL, EC 6.2.1.8
   ATP + CoA + Oxalate => AMP + Oxalyl-CoA + Diphosphate  (cytosol)

Genes: WP_037045603.1, WP_037040812.1, WP_037045731.1, WP_037051066.1